Organism: Mariniphaga sediminis. Proteins placed by automatic annotation (unreviewed entries).

Sub-pathway: (S)-malate from fumarate
Step 1 of 1: fumarate hydratase (EC 4.2.1.2). Genes: fumC (D1164_19290, A0A399CUS1)
  (S)-malate = fumarate + H2O [RHEA:12460]

Sub-pathway: isocitrate from oxaloacetate
Step 1 of 2: citrate synthase (unknown stereospecificity) (EC 2.3.3.16); citrate (Si)-synthase (EC 2.3.3.1). Genes: D1164_07300 (A0A399D6N5)
  oxaloacetate + acetyl-CoA + H2O = citrate + CoA + H(+) [RHEA:16845]
Step 2 of 2: aconitate hydratase (EC 4.2.1.3). Genes: D1164_16165 (A0A399CWI9)
  citrate = D-threo-isocitrate [RHEA:10336]

Sub-pathway: succinate from succinyl-CoA (ligase route)
Step 1 of 1: succinate--CoA ligase (ADP-forming) (EC 6.2.1.5); succinate--CoA ligase (GDP-forming) (EC 6.2.1.4). Genes: sucC (D1164_07745, A0A399D0M5), sucD (D1164_07750, A0A399D259)
  succinate + ATP + CoA = succinyl-CoA + ADP + phosphate [RHEA:17661]
  GTP + succinate + CoA = succinyl-CoA + GDP + phosphate [RHEA:22120]

Not placed at a step:
Other members. Genes: D1164_16180 (A0A399CYQ7)

Pathway: tricarboxylic acid cycle (carbohydrate metabolism) in Mariniphaga sediminis.
